Mureine biosynthesis in Diaphorobacter nitroreducens SL-205

Genome GCF_002214645.1 (Betaproteobacteria); 11 of 11 orthologous groups present.

- MurA, UDP-N-acetylglucosamine enolpyruvyl transferase (COG0766; EC 2.5.1.7): BA022_RS11365 (WP_088887554.1, 440 aa), BA022_RS13525 (WP_088887804.1, 433 aa)
  phosphoenolpyruvate + UDP-N-acetyl-alpha-D-glucosamine = UDP-N-acetyl-3-O-(1-carboxyvinyl)-alpha-D-glucosamine + phosphate
- MurB, UDP-N-acetylmuramate dehydrogenase (COG0812; 1.3.1.98): BA022_RS02545 (WP_015913668.1, 358 aa)
  UDP-N-acetyl-alpha-D-muramate + NADP(+) = UDP-N-acetyl-3-O-(1-carboxyvinyl)-alpha-D-glucosamine + NADPH + H(+)
- MurC, UDP-N-acetylmuramate-alanine ligase (COG0773; EC 6.3.2.8): BA022_RS17890 (WP_088888343.1, 477 aa), BA022_RS18020 (WP_088888358.1, 474 aa)
  UDP-N-acetyl-alpha-D-muramate + L-alanine + ATP = UDP-N-acetyl-alpha-D-muramoyl-L-alanine + ADP + phosphate + H(+)
- MurD, UDP-N-acetylmuramoylalanine-D-glutamate ligase (COG0771; EC 6.3.2.9): BA022_RS17875 (WP_187305988.1, 634 aa)
  UDP-N-acetyl-alpha-D-muramoyl-L-alanine + D-glutamate + ATP = UDP-N-acetyl-alpha-D-muramoyl-L-alanyl-D-glutamate + ADP + phosphate + H(+)
- MurE, UDP-N-acetylmuramyl tripeptide synthase (COG0769; EC 6.3.2.13): BA022_RS11815 (WP_088887601.1, 861 aa), BA022_RS17860 (WP_088888339.1, 501 aa)
  UDP-N-acetyl-alpha-D-muramoyl-L-alanyl-D-glutamate + meso-2,6-diaminopimelate + ATP = UDP-N-acetyl-alpha-D-muramoyl-L-alanyl-gamma-D-glutamyl-meso-2,6-diaminopimelate + ADP + phosphate + H(+)
- MurF, UDP-N-acetylmuramyl pentapeptide synthase (COG0770; EC 6.3.2.10): BA022_RS17865 (WP_088888340.1, 482 aa)
  UDP-N-acetyl-alpha-D-muramoyl-L-alanyl-gamma-D-glutamyl-L-lysine + D-alanyl-D-alanine + ATP = UDP-N-acetyl-alpha-D-muramoyl-L-alanyl-gamma-D-glutamyl-L-lysyl-D-alanyl-D-alanine + ADP + phosphate + H(+)
- Rfe, UDP-N-acetylmuramyl pentapeptide phosphotransferase/UDP-N-acetylglucosamine-1-phosphate transferase (COG0472; EC 2.7.8.13): BA022_RS12360 (WP_088887669.1, 366 aa), BA022_RS17870 (WP_088888341.1, 392 aa)
  UDP-N-acetyl-alpha-D-muramoyl-L-alanyl-gamma-D-glutamyl-L-lysyl-D-alanyl-D-alanine + di-trans,octa-cis-undecaprenyl phosphate = Mur2Ac(oyl-L-Ala-gamma-D-Glu-L-Lys-D-Ala-D-Ala)-di-trans,octa-cis-undecaprenyl diphosphate + UMP
- MurG, UDP-N-acetylglucosamine:LPS N-acetylglucosamine transferase (COG0707; EC 2.4.1.227): BA022_RS08405 (WP_088887176.1, 388 aa), BA022_RS17885 (WP_088888342.1, 399 aa)
  Mur2Ac(oyl-L-Ala-gamma-D-Glu-L-Lys-D-Ala-D-Ala)-di-trans,octa-cis-undecaprenyl diphosphate + UDP-N-acetyl-alpha-D-glucosamine = beta-D-GlcNAc-(1->4)-Mur2Ac(oyl-L-Ala-gamma-D-Glu-L-Lys-D-Ala-D-Ala)-di-trans,octa-cis-undecaprenyl diphosphate + UDP + H(+)
- MurI, Glutamate racemase (COG0796; EC 5.1.1.3): BA022_RS01970 (WP_088886388.1, 291 aa)
  L-glutamate = D-glutamate
- DdlA, D-alanine-D-alanine ligase (COG1181; EC 6.3.2.4): BA022_RS11810 (WP_088888603.1, 723 aa), BA022_RS11815 (WP_088887601.1, 861 aa), BA022_RS17895 (WP_015914261.1, 332 aa)
  2 D-alanine + ATP = D-alanyl-D-alanine + ADP + phosphate + H(+)
- Alr, Alanine racemase (COG0787; EC 5.1.1.1): BA022_RS14295 (WP_088887890.1, 365 aa)
  L-alanine = D-alanine
